Organism: Elaeis guineensis
Source: MapMan bin assignment (PLAZA 5.0)

Genes assigned to this bin (4):
p5.00_sc00051_p0033, p5.00_sc00045_p0141, p5.00_sc00012_p0206, p5.00_sc00051_p0035

MapMan bin: Lipid metabolism > lipid trafficking > peroxisomal fatty acid transporter (PXA1)
Identifier: 5.8.4
Parent bin: Lipid metabolism > lipid trafficking
